D-alanine biosynthesis in Syntrophotalea carbinolica DSM 2380

Class: Amino-acid biosynthesis. Proteins placed by automatic annotation (unreviewed entries).

Sub-pathway: D-alanine from L-alanine
Step 1 of 1: alanine racemase (EC 5.1.1.1). Genes: alr (Pcar_2234, Q3A2D4)
  L-alanine = D-alanine [RHEA:20249]
